L-histidine degradation into L-glutamate in Pseudomonas agarici

Class: Amino-acid degradation. Proteins placed by automatic annotation (unreviewed entries).

Sub-pathway: N-formimidoyl-L-glutamate from L-histidine
Step 1 of 3: histidine ammonia-lyase (EC 4.3.1.3). Genes: hutH (AWM79_14930, A0A0X1T856)
  L-histidine = trans-urocanate + NH4(+) [RHEA:21232]
Step 2 of 3: urocanate hydratase (EC 4.2.1.49). Genes: hutU (AWM79_14960, A0A0X1T389)
  4-imidazolone-5-propanoate = trans-urocanate + H2O [RHEA:13101]
Step 3 of 3: imidazolonepropionase (EC 3.5.2.7). Genes: hutI (AWM79_14920, A0A0X1T385)
  4-imidazolone-5-propanoate + H2O = N-formimidoyl-L-glutamate [RHEA:23660]
